One subsystem of EMBL GEMs Actinomyces marimammalium DSM 15383, a genome-scale metabolic model of Actinomyces marimammalium DSM 15383: 3 reactions and 3 genes.
The model file names no subsystems; reactions are grouped by the subsystem or pathway that their identifiers have in BiGG, VMH, KEGG or MetaCyc, so a group may be only a fragment of its pathway.

1. Fatty acid  CoA ligase  hexadecanoate, EC 6.2.1.3
   ATP + CoA + Hexadecanoate (n-C16:0) => AMP + Palmitoyl-CoA (n-C16:0CoA) + Diphosphate  (cytosol)
   Genes: WP_075360821.1 or WP_075361493.1 or WP_075361574.1

2. Fatty acid  CoA ligase  hexadecenoate
   ATP + CoA + Hexadecenoate (n-C16:1) => AMP + Hexadecenoyl-CoA (n-C16:1CoA) + Diphosphate  (cytosol)
   Genes: WP_075361493.1

3. Fatty acid  CoA ligase  octadecenoate
   ATP + CoA + Octadecenoate (n-C18:1) => AMP + Octadecenoyl-CoA (n-C18:1CoA) + Diphosphate  (cytosol)
   Genes: WP_075361493.1

Subsystem: Fatty acid activation